EMBL GEMs Pseudomonas fuscovaginae LMG 2158: Cysteine Metabolism
Organism: Pseudomonas fuscovaginae LMG 2158
12 reactions and 19 genes.
The model file names no subsystems; reactions are grouped by the subsystem or pathway that their identifiers have in BiGG, VMH, KEGG or MetaCyc, so a group may be only a fragment of its pathway.

1. Alanyl aminopeptidase (cys-gly) (AMPTASECG), EC 3.4.13.18
   Cys-Gly + H2O => L-Cysteine + Glycine  (cytosol)
   Genes: WP_010444019.1 or BLU37_RS01760 [WP_010452755_1] or WP_019361215.1

2. Cysteine Desulfhydrase (CYSDS), EC 4.4.1.8
   L-Cysteine + H2O => Hydrogen sulfide + Ammonium + Pyruvate  (cytosol)
   Genes: WP_010445978.1 or WP_019362432.1

3. Cysteine synthase (CYSS), EC 2.5.1.65
   O-Acetyl-L-serine + Hydrogen sulfide => Acetate + L-Cysteine + H+  (cytosol)
   Genes: WP_010445434.1 or WP_010450519.1 or cysM [WP_019360688_1] or WP_019363745.1

4. Cysteine desulfurase (CYSDSF)
   L-Cysteine => L-Alanine + Sulfur  (cytosol)
   Genes: BLU37_RS01760 [WP_010452755_1]

5. Sulfate adenyltransferase (SADT2), EC 2.7.7.4
   ATP + GTP + H2O + Sulfate => Adenosine 5'-phosphosulfate + GDP + Phosphate + Diphosphate  (cytosol)
   Genes: WP_010443956.1

6. Adenylyl-sulfate kinase (ADSK), EC 2.7.1.25
   Adenosine 5'-phosphosulfate + ATP => ADP + H+ + 3'-Phosphoadenylyl sulfate  (cytosol)
   Genes: WP_010447397.1 or WP_019361310.1

7. Phosphoadenylyl-sulfate reductase (thioredoxin) (PAPSR), EC 1.8.4.8
   3'-Phosphoadenylyl sulfate + Reduced thioredoxin => 2 H+ + Adenosine 3',5'-bisphosphate + Sulfite + Oxidized thioredoxin  (cytosol)
   Genes: trxA [WP_010443851_1]

8. 3',5'-bisphosphate nucleotidase (BPNT), EC 3.1.3.7
   H2O + Adenosine 3',5'-bisphosphate => AMP + Phosphate  (cytosol)
   Genes: WP_026007480.1

9. Phosphoadenylyl-sulfate reductase (glutaredoxin) (PAPSR2), EC 1.8.4.8
   Glutaredoxin (reduced) + 3'-Phosphoadenylyl sulfate => Glutaredoxin (oxidized) + 2 H+ + Adenosine 3',5'-bisphosphate + Sulfite  (cytosol)
   Genes: grxD [WP_010445042_1] or grxC [WP_010453505_1]

10. Serine O-acetyltransferase (SERAT), EC 2.3.1.30
   Acetyl-CoA + L-Serine <=> O-Acetyl-L-serine + CoA  (cytosol)
   Genes: WP_026007902.1 or WP_029530989.1

11. O-acetyl-L-serine sulfhydrylase (SLCYSS), EC 2.5.1.47
   O-Acetyl-L-serine + Thiosulfate => Acetate + S-Sulfo-L-cysteine  (cytosol)
   Genes: WP_019361193.1

12. S-sulfo-L-cysteine sulfite lyase (SCYSSL)
   2 Reduced glutathione + S-Sulfo-L-cysteine => L-Cysteine + Oxidized glutathione + H+ + Sulfite  (cytosol)

Genes: WP_010447397.1, WP_019361310.1, WP_010444019.1, BLU37_RS01760, WP_019361215.1, WP_026007480.1, WP_010445978.1, WP_019362432.1, WP_010445434.1, WP_010450519.1, cysM, WP_019363745.1, trxA, grxD, grxC, WP_010443956.1, WP_026007902.1, WP_029530989.1, WP_019361193.1